Organism: Dysgonomonas mossii DSM 22836. Proteins placed by automatic annotation (unreviewed entries).

Sub-pathway: D-ribose 5-phosphate from beta-D-ribopyranose
Step 2 of 2: ribokinase (EC 2.7.1.15). Genes: rbsK (HMPREF9456_02533, F8X2P1)
  D-ribose + ATP = D-ribose 5-phosphate + ADP + H(+) [RHEA:13697]

Pathway: D-ribose degradation (carbohydrate metabolism) in Dysgonomonas mossii DSM 22836.
